methylglyoxal degradation VI in Roseitalea porphyridii
Subsystem of Roseitalea-porphyridii (paromita98/RECONSTRUCTION-OF-GENOME-SCALE-METABOLIC-MODEL), a genome-scale metabolic model of Roseitalea porphyridii. It holds 7 reactions and 11 genes.

1. 1,2-Ethanediol:NAD+ oxidoreductase (rxn01305_c0), EC 1.1.1.77
   NAD + 1,2-Ethanediol ⇌ H+ + NADH + Glycolaldehyde  (cytosol)

2. Propane-1,2-diol:NAD+ oxidoreductase (rxn01615_c0), EC 1.1.1.77
   NAD + 1,2-Propanediol ⇌ H+ + NADH + L-Lactaldehyde  (cytosol)

3. (S)-Propane-1,2-diol:NAD+ oxidoreductase (rxn15317_c0), EC 1.1.1.77
   NAD + (2S)-propane-1,2-diol ⇌ H+ + NADH + L-Lactaldehyde  (cytosol)

4. (R)-Propane-1,2-diol:NAD+ oxidoreductase (rxn02209_c0), EC 1.1.1.77
   NAD + (R)-1,2-Propanediol ⇌ H+ + NADH + D-Lactaldehyde  (cytosol)

5. (R)-Lactaldehyde:NAD+ 2-oxidoreductase (rxn01273_c0), EC 1.2.1.47
   H2O + NAD + D-Lactaldehyde → 2 H+ + NADH + D-Lactate  (cytosol)
   Genes: NZ_CP036532_1_1265301_1263973 or NZ_CP036532_1_2038252_2039673 or NZ_CP036532_1_2249264_2247795 or NZ_CP036532_1_3247791_3246301 or NZ_CP036532_1_3283718_3282306 or NZ_CP036532_1_577735_579153 or NZ_CP036532_1_674109_675506 or NZ_CP036532_1_830646_829276 or NZ_CP036532_1_900495_899035

6. (R)-Lactate:ferricytochrome-c 2-oxidoreductase (rxn00146_c0), EC 1.1.2.4
   2 Cytochrome c3+ + D-Lactate → 2 H+ + Pyruvate + 2 Cytochrome c2+  (cytosol)
   Genes: NZ_CP036532_1_494300_493182 and NZ_CP036532_1_495820_494390

7. (R)-Lactaldehyde:NAD+ oxidoreductase (rxn01831_c0), EC 1.1.1.78
   NAD + D-Lactaldehyde ⇌ H+ + NADH + 2-Oxopropanal  (cytosol)